Organism: Crotalus horridus. Proteins placed by automatic annotation (unreviewed entries).

Member: very-long-chain 3-oxoacyl-CoA synthase (EC 2.3.1.199). Genes: ELOVL5 (T1DC63)
  a very-long-chain acyl-CoA + malonyl-CoA + H(+) = a very-long-chain 3-oxoacyl-CoA + CO2 + CoA [RHEA:32727]
  (5Z,8Z,11Z,14Z)-eicosatetraenoyl-CoA + malonyl-CoA + H(+) = (7Z,10Z,13Z,16Z)-3-oxodocosatetraenoyl-CoA + CO2 + CoA [RHEA:36475]
  (9Z,12Z)-octadecadienoyl-CoA + malonyl-CoA + H(+) = (11Z,14Z)-3-oxoicosa-11,14-dienoyl-CoA + CO2 + CoA [RHEA:36503]
  (9Z)-octadecenoyl-CoA + malonyl-CoA + H(+) = 3-oxo-(11Z)-eicosenoyl-CoA + CO2 + CoA [RHEA:36511]
  (9Z,12Z,15Z)-octadecatrienoyl-CoA + malonyl-CoA + H(+) = (11Z,14Z,17Z)-3-oxoeicosatrienoyl-CoA + CO2 + CoA [RHEA:36523]
  (11Z)-octadecenoyl-CoA + malonyl-CoA + H(+) = 3-oxo-(13Z)-eicosenoyl-CoA + CO2 + CoA [RHEA:39679]
  (9Z)-hexadecenoyl-CoA + malonyl-CoA + H(+) = 3-oxo-(11Z)-octadecenoyl-CoA + CO2 + CoA [RHEA:39675]
  (6Z,9Z,12Z)-octadecatrienoyl-CoA + malonyl-CoA + H(+) = 3-oxo-(8Z,11Z,14Z)-eicosatrienoyl-CoA + CO2 + CoA [RHEA:35379]
  (6Z,9Z,12Z,15Z)-octadecatetraenoyl-CoA + malonyl-CoA + H(+) = 3-oxo-(8Z,11Z,14Z,17Z)-eicosatetraenoyl-CoA + CO2 + CoA [RHEA:35391]

Pathway: polyunsaturated fatty acid biosynthesis (lipid metabolism) in Crotalus horridus.
